Salivary secretion - Artibeus jamaicensis (Jamaican fruit-eating bat)
KEGG pathway ajm04970
Organism: Artibeus jamaicensis (Jamaican fruit-eating bat) (Eukaryotes > Animals > Mammals > Chiroptera)
The steps and any description are KEGG's general ones. This genome's genes are matched to them by orthology.
Class: Organismal Systems > Digestive system

## Interactions and regulation (reference wiring, genes placed by orthology)
Key: -> activation, -| inhibition, => induced expression, =| repressed expression, --- binding, -+- dissociation, ..> indirect effect, -/- lost interaction, ... state change.
L-Noradrenaline -> ADRB1/ADRB2/ADRB3; ADRA1A/ADRA1B/ADRA1D
ADRB1/ADRB2/ADRB3 -> GNAS/119055349 [GNAS]
GNAS/119055349 [GNAS] -> ADCY1 group (ADCY1, ADCY2, ADCY3, ADCY4, ADCY5, ADCY6, ADCY7, ADCY8, ADCY9)
ADCY1 group -> 3',5'-Cyclic AMP
3',5'-Cyclic AMP -> PRKACA/PRKACB
PRKACA/PRKACB ..> VAMP2
ADRA1A/ADRA1B/ADRA1D -> GNAQ
GNAQ -> PLCB3 group (PLCB3, PLCB4, PLCB1, PLCB2)
PLCB3 group -> Diacylglycerol; D-myo-Inositol 1,4,5-trisphosphate
Diacylglycerol -> PRKCA/PRKCB/PRKCG
D-myo-Inositol 1,4,5-trisphosphate -> ITPR1/ITPR2/ITPR3
Acetylcholine -> CHRM3
CHRM3 -> GNAQ
Calcium cation -> CALM1 group (CALM1, CALML6, CALM3, CALML4, CALML3, CALM2, 119035940 [CALM], 119053333 [CALM], 119056493 [CALM], 119057312 [CALM])
Calcium cation ..> KCNN4; KCNMA1; BEST2; AQP5
CALM1 group -> NOS1
NOS1 -> Nitric oxide
Nitric oxide -> GUCY1A1/GUCY1A2/GUCY1B1
GUCY1A1/GUCY1A2/GUCY1B1 -> 3',5'-Cyclic GMP
3',5'-Cyclic GMP -> PRKG2/119057172 [PRKG1]
PRKG2/119057172 [PRKG1] -> CD38/BST1
CD38/BST1 -> Cyclic ADP-ribose
Cyclic ADP-ribose -> RYR3
AQP5 ... AQP5

## Genes
119054978: alpha-amylase [K01176; EC 3.2.1.1]
CD38 (119035514): ADP-ribosyl cyclase/cyclic ADP-ribose hydrolase 1 [K01242; EC 3.2.2.6, 2.4.99.20]
ATP1A1 (119041702): sodium/potassium-transporting ATPase subunit alpha-1 [K01539; EC 7.2.2.13]
119048466: sodium/potassium-transporting ATPase subunit alpha-2 [K01539; EC 7.2.2.13]
ATP1A4 (119048473): sodium/potassium-transporting ATPase subunit alpha-4 [K01539; EC 7.2.2.13]
ATP1A3 (119060145): sodium/potassium-transporting ATPase subunit alpha-3 isoform X1 [K01539; EC 7.2.2.13]
ATP1B3 (119044844): sodium/potassium-transporting ATPase subunit beta-3 [K01540]
ATP1B2 (119053535): sodium/potassium-transporting ATPase subunit beta-2 isoform X1 [K01540]
ATP1B4 (119054253): protein ATP1B4 isoform X1 [K01540]
ATP1B1 (119065453): sodium/potassium-transporting ATPase subunit beta-1 [K01540]
119035940: calmodulin-2/4 [K02183]
CALM1 (119037894): calmodulin-1 [K02183]
CALML6 (119050509): calmodulin-like protein 6 [K02183]
119053333: calmodulin-2/4 [K02183]
119056493: calmodulin-A-like [K02183]
CALM3 (119056633): calmodulin-3 [K02183]
CALML4 (119057111): calmodulin-like protein 4 isoform X4 [K02183]
119057312: calmodulin-alpha-like [K02183]
CALML3 (119057735): calmodulin-like protein 3 [K02183]
CALM2 (119060885): calmodulin-2 [K02183]
PRKCA (119036326): protein kinase C alpha type [K02677; EC 2.7.11.13]
CHRM3 (119056082): muscarinic acetylcholine receptor M3 [K04131]
ADRA1A (119065196): alpha-1A adrenergic receptor isoform X1 [K04135]
ADRA1B (119054379): alpha-1B adrenergic receptor [K04136]
ADRA1D (119051203): alpha-1D adrenergic receptor [K04137]
ADRB1 (119040081): beta-1 adrenergic receptor [K04141]
ADRB2 (119061394): beta-2 adrenergic receptor [K04142]
ADRB3 (119065031): beta-3 adrenergic receptor [K04143]
PRKACA (119049690): cAMP-dependent protein kinase catalytic subunit alpha [K04345; EC 2.7.11.11]
PRKACB (119062886): cAMP-dependent protein kinase catalytic subunit beta isoform X1 [K04345; EC 2.7.11.11]
GNAS (119055313): guanine nucleotide-binding protein G(s) subunit alpha isoforms XLas isoform X1 [K04632]
119055349: neuroendocrine secretory protein 55-like [K04632]
GNAQ (119052107): guanine nucleotide-binding protein G(q) subunit alpha [K04634]
KCNMA1 (119038124): potassium large conductance calcium-activated channel subfamily M alpha member 1 [K04936]
KCNN4 (119054439): intermediate conductance calcium-activated potassium channel protein 4 [K04945]
ITPR1 (119036740): inositol 1,4,5-trisphosphate receptor type 1 isoform X1 [K04958]
ITPR2 (119048995): inositol 1,4,5-trisphosphate receptor type 2 isoform X1 [K04959]
ITPR3 (119041225): inositol 1,4,5-trisphosphate receptor type 3 isoform X1 [K04960]
RYR3 (119040254): ryanodine receptor 3 [K04963]
TRPV6 (119052939): transient receptor potential cation channel subfamily V member 6 [K04975]
SLC9A1 (119052315): sodium/hydrogen exchanger 1 [K05742]
ATP2B2 (119038334): plasma membrane calcium-transporting ATPase 2 isoform X1 [K05850; EC 7.2.2.10]
ATP2B1 (119053230): plasma membrane calcium-transporting ATPase 1 isoform X2 [K05850; EC 7.2.2.10]
ATP2B3 (119053360): plasma membrane calcium-transporting ATPase 3 isoform X1 [K05850; EC 7.2.2.10]
ATP2B4 (119055061): plasma membrane calcium-transporting ATPase 4 isoform X1 [K05850; EC 7.2.2.10]
PLCB3 (119045446): 1-phosphatidylinositol 4,5-bisphosphate phosphodiesterase beta-3 isoform X1 [K05858; EC 3.1.4.11]
PLCB4 (119057279): 1-phosphatidylinositol 4,5-bisphosphate phosphodiesterase beta-4 isoform X1 [K05858; EC 3.1.4.11]
PLCB1 (119057282): 1-phosphatidylinositol 4,5-bisphosphate phosphodiesterase beta-1 isoform X1 [K05858; EC 3.1.4.11]
PLCB2 (119061296): 1-phosphatidylinositol 4,5-bisphosphate phosphodiesterase beta-2 [K05858; EC 3.1.4.11]
119057172: cGMP-dependent protein kinase 1-like [K07376; EC 2.7.11.12]
ADCY1 (119057313): adenylate cyclase type 1 isoform X2 [K08041; EC 4.6.1.1]
ADCY2 (119049317): adenylate cyclase type 2 isoform X1 [K08042; EC 4.6.1.1]
ADCY3 (119050413): adenylate cyclase type 3 isoform X1 [K08043; EC 4.6.1.1]
ADCY4 (119037286): adenylate cyclase type 4 [K08044; EC 4.6.1.1]
ADCY5 (119039523): adenylate cyclase type 5 isoform X1 [K08045; EC 4.6.1.1]
ADCY6 (119042160): adenylate cyclase type 6 [K08046; EC 4.6.1.1]
ADCY7 (119046468): adenylate cyclase type 7 isoform X2 [K08047; EC 4.6.1.1]
ADCY8 (119064806): adenylate cyclase type 8 isoform X3 [K08048; EC 4.6.1.1]
ADCY9 (119056281): adenylate cyclase type 9 [K08049; EC 4.6.1.1]
AQP5 (119042668): aquaporin-5 isoform X1 [K09867]
SLC12A2 (119043992): solute carrier family 12 member 2 [K10951]
GUCY1A1 (119034624): guanylate cyclase soluble subunit alpha [K12318; EC 4.6.1.2]
GUCY1A2 (119055449): guanylate cyclase soluble subunit alpha [K12318; EC 4.6.1.2]
GUCY1B1 (119034629): guanylate cyclase soluble subunit beta [K12319; EC 4.6.1.2]
LPO (119062637): lactoperoxidase isoform X1 [K12550; EC 1.11.1.7]
NOS1 (119057483): nitric oxide synthase, brain [K13240; EC 1.14.13.39]
VAMP2 (119063580): vesicle-associated membrane protein 2 [K13504]
SLC4A2 (119039238): anion exchange protein 2 isoform X1 [K13855]
BEST2 (119049541): bestrophin-2 [K13879]
CST3 (119053323): cystatin-C [K13899]
119059500: deleted in malignant brain tumors 1 protein [K13912]
LYZ (119039406): lysozyme C [K13915; EC 3.2.1.17]
119042134: lysozyme C [K13915; EC 3.2.1.17]
CAMP (119036638): cathelicidin antimicrobial peptide [K13916]
128628030: cathelicidin-6-like [K13916]
BST1 (119035581): ADP-ribosyl cyclase 2 [K18152; EC 3.2.2.6, 2.4.99.20]
PRKG2 (119056901): cGMP-dependent protein kinase 2 [K19477; EC 2.7.11.12]
PRKCB (119043241): protein kinase C beta type isoform X1 [K19662; EC 2.7.11.13]
PRKCG (119036009): protein kinase C gamma type [K19663; EC 2.7.11.13]
